3,4-dihydroxybenzoate biosynthesis in Georhizobium profundi

Class: Aromatic compound metabolism. Proteins placed by automatic annotation (unreviewed entries).

Sub-pathway: 3,4-dihydroxybenzoate from 3-dehydroquinate
Step 2 of 2: 3-dehydroshikimate dehydratase (EC 4.2.1.118). Genes: D5400_06995 (A0A3Q8XMM4), D5400_03565 (A0A3S9B0H8)
  3-dehydroshikimate = 3,4-dihydroxybenzoate + H2O [RHEA:24848]
